# Pyruvate metabolism - Fervidicoccus fontis
KEGG pathway ffo00620
Organism: Fervidicoccus fontis (Prokaryotes > Archaea > Thermoproteota > Fervidicoccus)
Derived from the reference map by orthology, which does not show that the pathway is active here.
Class: Metabolism > Carbohydrate metabolism

[Reactions]
* Pyruvate <=> Acetyl-CoA. 2 Reduced ferredoxin + Acetyl-CoA + CO2 + 2 H+ <=> 2 Oxidized ferredoxin + Pyruvate + CoA (R01196, EC 1.2.7.1, 1.2.7.11). Catalysed by pyruvate ferredoxin oxidoreductase alpha subunit: FFONT_0327, FFONT_0933, FFONT_1205; pyruvate ferredoxin oxidoreductase beta subunit: FFONT_0326, FFONT_0934, FFONT_1204; pyruvate ferredoxin oxidoreductase delta subunit: FFONT_1206, FFONT_0328; pyruvate ferredoxin oxidoreductase gamma subunit: FFONT_1207, FFONT_0329; 2-oxoglutarate/2-oxoacid ferredoxin oxidoreductase subunit alpha: FFONT_0552; 2-oxoglutarate/2-oxoacid ferredoxin oxidoreductase subunit beta: FFONT_0551.
* Enzyme N6-(dihydrolipoyl)lysine <=> Enzyme N6-(lipoyl)lysine. Enzyme N6-(dihydrolipoyl)lysine + NAD+ <=> Enzyme N6-(lipoyl)lysine + NADH + H+ (R07618, EC 1.8.1.4). Catalysed by dihydrolipoyl dehydrogenase: FFONT_0888.
* Pyruvate <=> Phosphoenolpyruvate. ATP + Pyruvate + Orthophosphate <=> AMP + Phosphoenolpyruvate + Diphosphate (R00206, EC 2.7.9.1). Catalysed by pyruvate, orthophosphate dikinase: FFONT_0343.
* Phosphoenolpyruvate => Pyruvate. ATP + Pyruvate <=> ADP + Phosphoenolpyruvate (R00200, EC 2.7.1.40). Catalysed by pyruvate kinase: FFONT_0340.
* Acetyl phosphate => Acetate. Acetyl phosphate + H2O <=> Acetate + Orthophosphate (R00317, EC 3.6.1.7). Catalysed by acylphosphatase: FFONT_1173.
* Acetate <=> Acetyl-CoA. ATP + Acetate + CoA <=> ADP + Acetyl-CoA + Orthophosphate (R00229, EC 6.2.1.13). Catalysed by acetate---CoA ligase (ADP-forming) subunit alpha: FFONT_0423, FFONT_0734, FFONT_1024; acetate---CoA ligase (ADP-forming) subunit beta: FFONT_1213.
* Acetyl-CoA => Acetoacetyl-CoA. 2 Acetyl-CoA <=> CoA + Acetoacetyl-CoA (R00238, EC 2.3.1.9). Catalysed by acetyl-CoA C-acetyltransferase: FFONT_0606, FFONT_0320.
* (S)-Malate <=> Pyruvate. (S)-Malate + NAD+ <=> Pyruvate + CO2 + NADH + H+ (R00214, EC 1.1.1.38). Catalysed by malate dehydrogenase (oxaloacetate-decarboxylating): FFONT_0544.
* Pyruvate => Oxaloacetate. ATP + Pyruvate + HCO3- <=> ADP + Orthophosphate + Oxaloacetate (R00344, EC 6.4.1.1). Catalysed by pyruvate carboxylase subunit B: FFONT_0595.
* Oxaloacetate <=> Phosphoenolpyruvate. ATP + Oxaloacetate <=> ADP + Phosphoenolpyruvate + CO2 (R00341, EC 4.1.1.49). Catalysed by phosphoenolpyruvate carboxykinase (ATP): FFONT_0613.
* Phosphoenolpyruvate => Pyruvate. Nucleoside triphosphate + Pyruvate <=> NDP + Phosphoenolpyruvate (R02320, EC 2.7.1.40). Catalysed by pyruvate kinase: FFONT_0340.
* (R)-S-Lactoylglutathione => (R)-Lactate. (R)-S-Lactoylglutathione + H2O <=> Glutathione + (R)-Lactate (R01736, EC 3.1.2.6). Catalysed by hydroxyacylglutathione hydrolase: FFONT_0480, FFONT_0229.

[Compounds on the reference map, across all species]
Pyruvate; Acetyl-CoA; Acetate; Oxaloacetate; Succinate; Formate; Thiamin diphosphate; Phosphoenolpyruvate; Malonyl-CoA; Acetaldehyde; Fumarate; (S)-Malate; (S)-Lactate; Acetyl phosphate; (R)-Lactate; Acetoacetyl-CoA; (S)-Lactaldehyde; Ethanol; Methylglyoxal; (R)-Lactaldehyde; (R)-2-Hydroxybutane-1,2,4-tricarboxylate; (R)-2-Ethylmalate; alpha-Isopropylmalate; Acetylenedicarboxylate; (R)-S-Lactoylglutathione; 2-Hydroxyethylenedicarboxylate; 2-(alpha-Hydroxyethyl)thiamine diphosphate; Acetyl adenylate; 2-Propylmalate; Enzyme N6-(lipoyl)lysine; Enzyme N6-(dihydrolipoyl)lysine; [Dihydrolipoyllysine-residue acetyltransferase] S-acetyldihydrolipoyllysine

[Modules complete in this genome]
* Pyruvate oxidation, pyruvate => acetyl-CoA (M00307)

[Related pathways]
* Glycolysis / Gluconeogenesis; Citrate cycle (TCA cycle); Fatty acid biosynthesis; Alanine, aspartate and glutamate metabolism; Glycine, serine and threonine metabolism; Lysine biosynthesis; Glyoxylate and dicarboxylate metabolism; Propanoate metabolism; Butanoate metabolism; Nicotinate and nicotinamide metabolism
